Pathway: Oxidative phosphorylation - Rodentibacter caecimuris
KEGG pathway rhey00190
Organism: Rodentibacter caecimuris (Prokaryotes > Bacteria > other Gammaproteobacteria > Rodentibacter)
Derived from the reference map by orthology, which does not show that the pathway is active here.
Class: Metabolism > Energy metabolism

Reactions
Succinate + Quinone => Fumarate + Hydroquinone. Quinone + Succinate <=> Hydroquinone + Fumarate (R02164, EC 1.3.5.1). Catalysed by succinate dehydrogenase flavoprotein subunit: frdA (FEE42_11230); succinate dehydrogenase iron-sulfur subunit: FEE42_11225; succinate dehydrogenase subunit C: frdC (FEE42_11220); succinate dehydrogenase subunit D: frdD (FEE42_11215).

Other genes on the map
ppk1 (FEE42_02825): polyphosphate kinase 1 [K00937; EC 2.7.4.1]
cydB (FEE42_04205): cytochrome d ubiquinol oxidase subunit II [K00426; EC 7.1.1.7]
FEE42_04210: cytochrome bd-I ubiquinol oxidase subunit CydA [K00425; EC 7.1.1.7]
atpC (FEE42_08135): F0F1 ATP synthase subunit epsilon [K02114]
atpD (FEE42_08140): F0F1 ATP synthase subunit beta [K02112; EC 7.1.2.2, 7.2.2.1]
atpG (FEE42_08145): F0F1 ATP synthase subunit gamma [K02115]
atpA (FEE42_08150): F0F1 ATP synthase subunit alpha [K02111; EC 7.1.2.2, 7.2.2.1]
atpH (FEE42_08155): F0F1 ATP synthase subunit delta [K02113]
atpF (FEE42_08160): F0F1 ATP synthase subunit [K02109]
atpE (FEE42_08165): F0F1 ATP synthase subunit [K02110]
atpB (FEE42_08170): F0F1 ATP synthase subunit [K02108]
FEE42_10060: hypothetical protein [K02109]
FEE42_10700: NAD(P)/FAD-dependent oxidoreductase [K03885; EC 1.6.5.9]
FEE42_10920: inorganic pyrophosphatase [K01507; EC 3.6.1.1]

Compounds on the reference map, across all species
H2O; ATP; NAD+; NADH; Oxygen; ADP; Orthophosphate; Diphosphate; Succinate; H+; Fumarate; Triphosphate

Modules complete in this genome
Fumarate reductase, prokaryotes (M00150)
F-type ATPase, prokaryotes and chloroplasts (M00157)
